One subsystem of EMBL GEMs Bacillus alkalinitrilicus DSM 22532, a genome-scale metabolic model of Bacillus alkalinitrilicus DSM 22532: 46 reactions and 37 genes.
The model file names no subsystems; reactions are grouped by the subsystem or pathway that their identifiers have in BiGG, VMH, KEGG or MetaCyc, so a group may be only a fragment of its pathway.

reaction | equation | compartment | EC | gene rule | PMID
Acyl-CoA dehydrogenase (butanoyl-CoA) | Butanoyl-CoA + Flavin adenine dinucleotide oxidized <-> Crotonoyl-CoA + Flavin adenine dinucleotide reduced | cytosol | 1.3.99.3 | WP_075388385.1 or WP_078428054.1 or WP_078428176.1 or WP_078428293.1 or WP_078429405.1 or WP_078429406.1 | -
3-hydroxyacyl-CoA dehydratase (3-hydroxybutanoyl-CoA) | (S)-3-Hydroxybutanoyl-CoA <-> Crotonoyl-CoA + H2O | cytosol | 4.2.1.55 | WP_078427299.1 or WP_078427300.1 or WP_078427447.1 or WP_078427606.1 or WP_078428092.1 or WP_078428401.1 or WP_078430085.1 or WP_078430086.1 | -
Acyl-CoA dehydrogenase (hexanoyl-CoA) | Flavin adenine dinucleotide oxidized + Hexanoyl-CoA (n-C6:0CoA) <-> Flavin adenine dinucleotide reduced + Trans-Hex-2-enoyl-CoA | cytosol | 1.3.99.3 | WP_075388385.1 or WP_078428054.1 or WP_078428176.1 or WP_078428293.1 or WP_078429405.1 or WP_078429406.1 | -
3-hydroxyacyl-CoA dehydratase (3-hydroxyhexanoyl-CoA) | (S)-3-Hydroxyhexanoyl-CoA <-> H2O + Trans-Hex-2-enoyl-CoA | cytosol | 4.2.1.74 | WP_078427299.1 or WP_078427447.1 or WP_078427606.1 or WP_078428092.1 or WP_078428401.1 or WP_078429031.1 or WP_078430085.1 or WP_078430086.1 or WP_078430958.1 | -
Acyl-CoA dehydrogenase (octanoyl-CoA) | Flavin adenine dinucleotide oxidized + Octanoyl-CoA (n-C8:0CoA) <-> Flavin adenine dinucleotide reduced + Trans-Oct-2-enoyl-CoA | cytosol | 1.3.99.3 | WP_075388385.1 or WP_078428054.1 or WP_078428176.1 or WP_078428293.1 or WP_078429405.1 or WP_078429406.1 | -
3-hydroxyacyl-CoA dehydratase (3-hydroxyoctanoyl-CoA) | (S)-3-Hydroxyoctanoyl-CoA <-> H2O + Trans-Oct-2-enoyl-CoA | cytosol | 4.2.1.74 | WP_078427299.1 or WP_078427447.1 or WP_078427606.1 or WP_078428092.1 or WP_078428401.1 or WP_078429031.1 or WP_078430085.1 or WP_078430086.1 or WP_078430958.1 | -
Acyl-CoA dehydrogenase (dodecanoyl-CoA) | Dodecanoyl-CoA (n-C12:0CoA) + Flavin adenine dinucleotide oxidized -> Trans-Dodec-2-enoyl-CoA + Flavin adenine dinucleotide reduced | cytosol | 1.3.99.3 | WP_075388385.1 or WP_078428054.1 or WP_078428176.1 or WP_078428293.1 or WP_078429405.1 or WP_078429406.1 | -
3-hydroxyacyl-CoA dehydratase (3-hydroxydodecanoyl-CoA) | (S)-3-Hydroxydodecanoyl-CoA <-> Trans-Dodec-2-enoyl-CoA + H2O | cytosol | 4.2.1.74 | WP_078427299.1 or WP_078427447.1 or WP_078427606.1 or WP_078428092.1 or WP_078428401.1 or WP_078430085.1 or WP_078430086.1 | -
Acyl-CoA dehydrogenase (tetradecanoyl-CoA) | Flavin adenine dinucleotide oxidized + Tetradecanoyl-CoA (n-C14:0CoA) <-> Flavin adenine dinucleotide reduced + Trans-Tetradec-2-enoyl-CoA | cytosol | 1.3.99.3 | WP_075388385.1 or WP_078428054.1 or WP_078428176.1 or WP_078428293.1 or WP_078429405.1 or WP_078429406.1 | -
3-cis-2-trans-enoyl-CoA isomerase | Tetradecenoyl-CoA (n-C14:1CoA) <-> Trans-Tetradec-2-enoyl-CoA | cytosol | 5.3.3.8 | WP_078427299.1 or WP_078427447.1 or WP_078428092.1 or WP_078428223.1 or WP_078428401.1 or WP_078430085.1 or WP_078430086.1 | -
3-hydroxyacyl-CoA dehydratase (3-hydroxytetradecanoyl-CoA) | (S)-3-Hydroxytetradecanoyl-CoA <-> H2O + Trans-Tetradec-2-enoyl-CoA | cytosol | 4.2.1.74 | WP_078427299.1 or WP_078427447.1 or WP_078427606.1 or WP_078428092.1 or WP_078428401.1 or WP_078429031.1 or WP_078430085.1 or WP_078430086.1 or WP_078430958.1 | -
Acyl-CoA dehydrogenase (octadecanoyl-CoA) | Flavin adenine dinucleotide oxidized + Stearoyl-CoA (n-C18:0CoA) <-> Flavin adenine dinucleotide reduced + Trans-Octadec-2-enoyl-CoA | cytosol | - | WP_075388385.1 or WP_078428054.1 or WP_078428176.1 or WP_078428293.1 or WP_078429405.1 or WP_078429406.1 | -
3-cis-2-trans-enoyl-CoA isomerase | Octadecenoyl-CoA (n-C18:1CoA) <-> Trans-Octadec-2-enoyl-CoA | cytosol | 5.3.3.8 | WP_078427299.1 or WP_078427447.1 or WP_078428092.1 or WP_078428223.1 or WP_078428401.1 or WP_078430085.1 or WP_078430086.1 | -
3-hydroxyacyl-CoA dehydratase (3-hydroxyoctadecanoyl-CoA) | (S)-3-Hydroxyoctadecanoyl-CoA <-> H2O + Trans-Octadec-2-enoyl-CoA | cytosol | 4.2.1.134 | WP_078427299.1 or WP_078427447.1 or WP_078428092.1 or WP_078428401.1 or WP_078430085.1 or WP_078430086.1 | -
3-cis-2-trans-enoyl-CoA isomerase | Hexadecenoyl-CoA (n-C16:1CoA) <-> Trans-Hexadec-2-enoyl-CoA | cytosol | 5.3.3.8 | WP_078427299.1 or WP_078427447.1 or WP_078428092.1 or WP_078428223.1 or WP_078428401.1 or WP_078430085.1 or WP_078430086.1 | -
Acyl-CoA dehydrogenase (hexadecanoyl-CoA) | Flavin adenine dinucleotide oxidized + Palmitoyl-CoA (n-C16:0CoA) <-> Flavin adenine dinucleotide reduced + Trans-Hexadec-2-enoyl-CoA | cytosol | 1.3.99.3 | WP_075388385.1 or WP_078428054.1 or WP_078428176.1 or WP_078428293.1 or WP_078429405.1 or WP_078429406.1 | -
3-hydroxyacyl-CoA dehydratase (3-hydroxyhexadecanoyl-CoA) | (S)-3-Hydroxyhexadecanoyl-CoA <-> H2O + Trans-Hexadec-2-enoyl-CoA | cytosol | 4.2.1.74 | WP_078427299.1 or WP_078427447.1 or WP_078427606.1 or WP_078428092.1 or WP_078428401.1 or WP_078429031.1 or WP_078430085.1 or WP_078430086.1 or WP_078430958.1 | -
Acetyl-CoA C-acetyltransferase | 2 Acetyl-CoA <-> Acetoacetyl-CoA + Coenzyme A | cytosol | 2.3.1.9 | WP_078427318.1 or WP_078428592.1 or WP_078428644.1 or WP_078429620.1 or WP_078429641.1 or WP_078429679.1 or WP_078430082.1 | -
3-hydroxyacyl-CoA dehydrogenase (acetoacetyl-CoA) | Acetoacetyl-CoA + H+ + Nicotinamide adenine dinucleotide - reduced <-> (S)-3-Hydroxybutanoyl-CoA + Nicotinamide adenine dinucleotide | cytosol | 1.1.1.35 | WP_075388384.1 or WP_078428853.1 | -
3-hydroxyacyl-CoA dehydrogenase (acetoacetyl-CoA) | (S)-3-Hydroxybutanoyl-CoA + Nicotinamide adenine dinucleotide -> Acetoacetyl-CoA + H+ + Nicotinamide adenine dinucleotide - reduced | cytosol | 1.1.1.35 | WP_078428087.1 or WP_078428223.1 | -
3-ketoacyl-CoA thiolase | Acetoacetyl-CoA + Coenzyme A -> 2 Acetyl-CoA | cytosol | 2.3.1.9 | WP_078428060.1 | -
Acetyl-CoA C-acyltransferase (butanoyl-CoA) (r) | Acetyl-CoA + Butanoyl-CoA <-> 3-Oxohexanoyl-CoA + Coenzyme A | cytosol | 2.3.1.9 | WP_075387974.1 or WP_078428592.1 or WP_078428644.1 or WP_078429620.1 or WP_078430082.1 | -
3-hydroxyacyl-CoA dehydrogenase (3-oxohexanoyl-CoA) | 3-Oxohexanoyl-CoA + H+ + Nicotinamide adenine dinucleotide - reduced <-> (S)-3-Hydroxyhexanoyl-CoA + Nicotinamide adenine dinucleotide | cytosol | 1.1.1.35 | WP_075388384.1 or WP_078428853.1 or WP_078429949.1 | -
3-hydroxyacyl-CoA dehydrogenase (3-oxohexanoyl-CoA) | (S)-3-Hydroxyhexanoyl-CoA + Nicotinamide adenine dinucleotide -> 3-Oxohexanoyl-CoA + H+ + Nicotinamide adenine dinucleotide - reduced | cytosol | 1.1.1.35 | WP_078428087.1 or WP_078428223.1 | -
Acetyl-CoA C-acyltransferase (hexanoyl-CoA) (r) | Acetyl-CoA + Hexanoyl-CoA (n-C6:0CoA) <-> 3-Oxooctanoyl-CoA + Coenzyme A | cytosol | 2.3.1.9 | WP_075387974.1 or WP_078428644.1 or WP_078429620.1 or WP_078430082.1 | -
3-hydroxyacyl-CoA dehydrogenase (3-oxooctanoyl-CoA) | 3-Oxooctanoyl-CoA + H+ + Nicotinamide adenine dinucleotide - reduced <-> (S)-3-Hydroxyoctanoyl-CoA + Nicotinamide adenine dinucleotide | cytosol | 1.1.1.35 | WP_075388384.1 or WP_078428853.1 or WP_078429949.1 | -
3-hydroxyacyl-CoA dehydrogenase (3-oxooctanoyl-CoA) | (S)-3-Hydroxyoctanoyl-CoA + Nicotinamide adenine dinucleotide -> 3-Oxooctanoyl-CoA + H+ + Nicotinamide adenine dinucleotide - reduced | cytosol | 1.1.1.35 | WP_078428087.1 or WP_078428223.1 | -
Acetyl-CoA C-acyltransferase (octanoyl-CoA) (r) | Acetyl-CoA + Octanoyl-CoA (n-C8:0CoA) <-> 3-Oxodecanoyl-CoA + Coenzyme A | cytosol | 2.3.1.9 | WP_075387974.1 or WP_078428644.1 or WP_078429620.1 or WP_078430082.1 | -
3-hydroxyacyl-CoA dehydrogenase (3-oxodecanoyl-CoA) | 3-Oxodecanoyl-CoA + H+ + Nicotinamide adenine dinucleotide - reduced <-> (S)-3-Hydroxydecanoyl-CoA + Nicotinamide adenine dinucleotide | cytosol | 1.1.1.35 | WP_075388384.1 or WP_078428853.1 or WP_078429949.1 | -
3-hydroxyacyl-CoA dehydratase (3-hydroxydecanoyl-CoA) | (S)-3-Hydroxydecanoyl-CoA <-> Trans-Dec-2-enoyl-CoA + H2O | cytosol | 4.2.1.74 | WP_078427299.1 or WP_078427447.1 or WP_078427606.1 or WP_078428092.1 or WP_078428401.1 or WP_078429031.1 or WP_078430085.1 or WP_078430086.1 or WP_078430958.1 | -
Acyl-CoA dehydrogenase (decanoyl-CoA) | Decanoyl-CoA (n-C10:0CoA) + Flavin adenine dinucleotide oxidized <-> Trans-Dec-2-enoyl-CoA + Flavin adenine dinucleotide reduced | cytosol | 1.3.99.3 | WP_075388385.1 or WP_078428054.1 or WP_078428176.1 or WP_078428293.1 or WP_078429405.1 or WP_078429406.1 | -
3-hydroxyacyl-CoA dehydrogenase (3-oxodecanoyl-CoA) | (S)-3-Hydroxydecanoyl-CoA + Nicotinamide adenine dinucleotide -> 3-Oxodecanoyl-CoA + H+ + Nicotinamide adenine dinucleotide - reduced | cytosol | 1.1.1.35 | WP_078428087.1 or WP_078428223.1 | -
Acetyl-CoA C-acyltransferase (dodecanoyl-CoA) (r) | Acetyl-CoA + Dodecanoyl-CoA (n-C12:0CoA) <-> 3-Oxotetradecanoyl-CoA + Coenzyme A | cytosol | 2.3.1.9 | WP_078428644.1 or WP_078429620.1 or WP_078430082.1 | -
3-hydroxyacyl-CoA dehydrogenase (3-oxotetradecanoyl-CoA) | 3-Oxotetradecanoyl-CoA + H+ + Nicotinamide adenine dinucleotide - reduced <-> (S)-3-Hydroxytetradecanoyl-CoA + Nicotinamide adenine dinucleotide | cytosol | 1.1.1.35 | WP_075388384.1 or WP_078428853.1 or WP_078429949.1 | -
3-hydroxyacyl-CoA dehydrogenase (3-oxotetradecanoyl-CoA) | (S)-3-Hydroxytetradecanoyl-CoA + Nicotinamide adenine dinucleotide -> 3-Oxotetradecanoyl-CoA + H+ + Nicotinamide adenine dinucleotide - reduced | cytosol | 1.1.1.35 | WP_078428087.1 or WP_078428223.1 | -
Acetyl-CoA C-acyltransferase (tetradecanoyl-CoA) (r) | Acetyl-CoA + Tetradecanoyl-CoA (n-C14:0CoA) <-> 3-Oxohexadecanoyl-CoA + Coenzyme A | cytosol | 2.3.1.9 | WP_075387974.1 or WP_078428644.1 or WP_078429620.1 or WP_078430082.1 | -
3-hydroxyacyl-CoA dehydrogenase (3-oxohexadecanoyl-CoA) | 3-Oxohexadecanoyl-CoA + H+ + Nicotinamide adenine dinucleotide - reduced <-> (S)-3-Hydroxyhexadecanoyl-CoA + Nicotinamide adenine dinucleotide | cytosol | 1.1.1.35 | WP_075388384.1 or WP_078428853.1 or WP_078429949.1 | -
3-hydroxyacyl-CoA dehydrogenase (3-oxohexadecanoyl-CoA) | (S)-3-Hydroxyhexadecanoyl-CoA + Nicotinamide adenine dinucleotide -> 3-Oxohexadecanoyl-CoA + H+ + Nicotinamide adenine dinucleotide - reduced | cytosol | 1.1.1.35 | WP_078428087.1 or WP_078428223.1 | -
Acetyl-CoA acyltransferase (hexadecanoyl-CoA), (r) | 3-Oxooctadecanoyl-CoA + Coenzyme A <-> Acetyl-CoA + Palmitoyl-CoA (n-C16:0CoA) | cytosol | - | WP_078428060.1 or WP_078428644.1 or WP_078430082.1 | -
Acetyl-CoA carboxylase | Acetyl-CoA + ATP + Bicarbonate -> ADP + H+ + Malonyl-CoA + Phosphate | cytosol | 6.4.1.2 | (WP_078429759.1 and WP_078430275.1) or (WP_078428715.1 and WP_078430141.1 and WP_078430142.1 and WP_078430274.1 and WP_078430825.1) | -
Malonyl-CoA-ACP transacylase | Acyl carrier protein + Malonyl-CoA <-> Coenzyme A + Malonyl-[acyl-carrier protein] | cytosol | 2.3.1.86 | - | -
Acetyl-CoA C-acyltransferase (decanoyl-CoA) (r) | 3-Oxododecanoyl-CoA + Coenzyme A -> Acetyl-CoA + Decanoyl-CoA (n-C10:0CoA) | cytosol | 2.3.1.9 | WP_078428644.1 or WP_078429620.1 or WP_078430082.1 | -
3-hydroxyacyl-CoA dehydrogenase (3-oxododecanoyl-CoA) | 3-Oxododecanoyl-CoA + H+ + Nicotinamide adenine dinucleotide - reduced <-> (S)-3-Hydroxydodecanoyl-CoA + Nicotinamide adenine dinucleotide | cytosol | 1.1.1.35 | WP_075388384.1 or WP_078428853.1 or WP_078429949.1 | -
3-hydroxyacyl-CoA dehydrogenase (3-oxododecanoyl-CoA) | (S)-3-Hydroxydodecanoyl-CoA + Nicotinamide adenine dinucleotide -> 3-Oxododecanoyl-CoA + H+ + Nicotinamide adenine dinucleotide - reduced | cytosol | 1.1.1.35 | WP_078428087.1 or WP_078428223.1 | -
3-hydroxyacyl-CoA dehydrogenase (3-oxooctadecanoyl-CoA), peroxisomal | 3-Oxooctadecanoyl-CoA + H+ + Nicotinamide adenine dinucleotide - reduced <-> (S)-3-Hydroxyoctadecanoyl-CoA + Nicotinamide adenine dinucleotide | cytosol | 1.1.1.35 | WP_075388384.1 or WP_078428853.1 | -
3-hydroxyacyl-CoA dehydrogenase (3-oxooctadecanoyl-CoA) | (S)-3-Hydroxyoctadecanoyl-CoA + Nicotinamide adenine dinucleotide -> 3-Oxooctadecanoyl-CoA + H+ + Nicotinamide adenine dinucleotide - reduced | cytosol | 1.1.1.35 | WP_078428223.1 | -

Genes: WP_078427318.1, WP_078428592.1, WP_078428644.1, WP_078429620.1, WP_078429641.1, WP_078429679.1, WP_078430082.1, WP_075387974.1, WP_078428060.1, WP_078429759.1, WP_078430275.1, WP_078428715.1, WP_078430141.1, WP_078430142.1, WP_078430274.1, WP_078430825.1, WP_075388385.1, WP_078428054.1, WP_078428176.1, WP_078428293.1, WP_078429405.1, WP_078429406.1, WP_078427299.1, WP_078427447.1, WP_078428092.1, WP_078428223.1, WP_078428401.1, WP_078430085.1, WP_078430086.1, WP_078427300.1, WP_078427606.1, WP_078429031.1, WP_078430958.1, WP_075388384.1, WP_078428853.1, WP_078428087.1, WP_078429949.1

Subsystem: Membrane Lipid Metabolism